A KEGG organism pathway
Organism: Carnobacterium sp. 17-4 (Prokaryotes > Bacteria > Bacilli > Carnobacterium)
The steps and any description are KEGG's general ones. This genome's genes are matched to them by orthology.

## Reactions
* 1D-myo-Inositol 3-phosphate => myo-Inositol. 1D-myo-Inositol 3-phosphate + H2O <=> myo-Inositol + Orthophosphate (R01187, EC 3.1.3.25). Catalysed by myo-inositol-1(or 4)-monophosphatase: suhB (CAR_c09240).
* Inositol 1-phosphate => myo-Inositol. Inositol 1-phosphate + H2O <=> myo-Inositol + Orthophosphate (R01185, EC 3.1.3.25). Catalysed by myo-inositol-1(or 4)-monophosphatase: suhB.
* 2-Deoxy-5-keto-D-gluconic acid 6-phosphate => Glycerone phosphate + 3-Oxopropanoate. 2-Deoxy-5-keto-D-gluconic acid 6-phosphate <=> 3-Oxopropanoate + Glycerone phosphate (R05378, EC 4.1.2.29). Catalysed by 6-phospho-5-dehydro-2-deoxy-D-gluconate aldolase: fbaA (CAR_c02960).
* Glycerone phosphate => D-Glyceraldehyde 3-phosphate. D-Glyceraldehyde 3-phosphate <=> Glycerone phosphate (R01015, EC 5.3.1.1). Catalysed by triosephosphate isomerase (TIM): tpiA (CAR_c04020).
* myo-Inositol 4-phosphate => myo-Inositol. myo-Inositol 4-phosphate + H2O <=> myo-Inositol + Orthophosphate (R01186, EC 3.1.3.25). Catalysed by myo-inositol-1(or 4)-monophosphatase: suhB.
* scyllo-Inositol <=> 2,4,6/3,5-Pentahydroxycyclohexanone. scyllo-Inositol + NADP+ <=> 2,4,6/3,5-Pentahydroxycyclohexanone + NADPH + H+ (R09954, EC 1.1.1.-). Catalysed by scyllo-inositol 2-dehydrogenase (NADP+): yulF2 (CAR_c23110).

Name of this pathway: Inositol phosphate metabolism - Carnobacterium sp. 17-4
KEGG pathway crn00562
Class: Metabolism > Carbohydrate metabolism
